Heme O biosynthesis in Marinobacter manganoxydans MnI7-9

Class: Porphyrin-containing compound metabolism. Proteins placed by automatic annotation (unreviewed entries).

Sub-pathway: heme O from protoheme
Step 1 of 1: heme o synthase (EC 2.5.1.141). Genes: cyoE (KYE_19519, G6YYZ0)
  heme b + (2E,6E)-farnesyl diphosphate + H2O = Fe(II)-heme o + diphosphate [RHEA:28070]
